Organism: Medicago truncatula
Source: MapMan bin assignment (PLAZA 5.0)

Genes assigned to this bin (1):
- Medtr4g088960

MapMan bin: Vesicle trafficking > post-Golgi trafficking > vesicle tethering > TRAPP-II complex-specific components > component TRAPPC13
Identifier: 22.3.4.6.4
Parent bin: Vesicle trafficking > post-Golgi trafficking > vesicle tethering > TRAPP-II complex-specific components
